One subsystem of 16bestgem Fistulifera solaris, a genome-scale metabolic model of Fistulifera solaris: 5 reactions and 38 genes.

1. enolase
   2-phospho-D-glycerate ⇌ phosphoenolpyruvate + H2O  (cytosol)
   Genes: (FisN_1Hu001 and FisN_14Lu182) or (FisN_17Hh295 and FisN_17Lh295) or (FisN_17Hh295 and FisN_1Hu001 and FisN_17Lh295 and FisN_14Lu182) or (FisN_31Lh007 and FisN_31Hh007)

2. phosphoenolpyruvate carboxylase
   phosphoenolpyruvate + hydrogencarbonate → phosphate + oxaloacetate  (cytosol)
   Genes: (FisN_14Hh329 and FisN_14Lh329) or (FisN_14Hh009 and FisN_16Lh035 and FisN_14Lh009 and FisN_16Hh035) or (FisN_14Hh009 and FisN_14Lh009) or (FisN_16Lh035 and FisN_16Hh035)

3. citrate synthase
   acetyl-CoA + H2O + oxaloacetate → citrate + CoA + H+  (cytosol)
   Genes: (FisN_16Hh174 and FisN_16Lh174) or (FisN_20Lh154 and FisN_20Hh154)

4. probable phosphoglycerate mutase
   2-phospho-D-glycerate ⇌ 3-phospho-D-glycerate  (cytosol)
   Genes: (FisN_5Lh469 and FisN_5Hh469) or (FisN_17Lh279 and FisN_17Hh279) or (FisN_29Hh065 and FisN_29Lh065) or (FisN_23Hh059 and FisN_23Lh059) or (FisN_2Lh533 and FisN_2Hh533) or (FisN_6Lh410 and FisN_6Hh410) or (FisN_1Lh314 and FisN_1Hh314) or (FisN_24Hh106 and FisN_24Lh106) or (FisN_27Lh126 and FisN_27Hh126)

5. isocitrate dehydrogenase
   D-threo-isocitrate + NADP+ ⇌ 2-oxoglutarate + CO2 + NADPH  (cytosol)
   Genes: (FisN_7Lh268 and FisN_7Hh268) or (FisN_9Lh340 and FisN_9Hh340)

Subsystem: ethylene biosynthesis V (engineered)